Galactose metabolism in Actinocrinis puniceicyclus

Class: Carbohydrate metabolism. Proteins placed by automatic annotation (unreviewed entries).

Member: UDP-glucose--hexose-1-phosphate uridylyltransferase (EC 2.7.7.12). Genes: galT (KGA66_09140, A0A8J7WNU2)
  alpha-D-galactose 1-phosphate + UDP-alpha-D-glucose = alpha-D-glucose 1-phosphate + UDP-alpha-D-galactose [RHEA:13989]
Member: UDP-glucose 4-epimerase (EC 5.1.3.2). Genes: galE (KGA66_05875, A0A8J7WHW8), galE (KGA66_09135, A0A8J7WJ30), galE (KGA66_23750, A0A8J7WSQ5)
  UDP-alpha-D-glucose = UDP-alpha-D-galactose [RHEA:22168]
